(S)-allantoin degradation in Amycolatopsis coloradensis

Class: Nitrogen metabolism. Proteins placed by automatic annotation (unreviewed entries).

Sub-pathway: (S)-ureidoglycolate from allantoate (aminidohydrolase route)
Step 1 of 1: allantoicase (EC 3.5.3.4). Genes: alc (BS329_02630, A0A1R0L2E9)
  allantoate + H2O = (S)-ureidoglycolate + urea [RHEA:11016]
